One subsystem of EMBL GEMs Xanthomonas oryzae pv oryzae PXO99A, a genome-scale metabolic model of Xanthomonas oryzae pv oryzae PXO99A: 3 reactions and 3 genes.
The model file names no subsystems; reactions are grouped by the subsystem or pathway that their identifiers have in BiGG, VMH, KEGG or MetaCyc, so a group may be only a fragment of its pathway.

- ATP + (R)-Glycerate → 3-Phospho-D-glycerate + ADP + H+ in the cytosol. Glycerate kinase (EC 2.7.1.31), encoded by WP_011260879.1.
- Glyoxylate + H+ + NADH → Glycolate + NAD+ in the cytosol. Glycolate dehydrogenase (NAD) (EC 1.1.1.79), encoded by WP_011260850.1 or WP_011409070.1.
- Glyoxylate + H+ + NADPH → Glycolate + NADP+ in the cytosol. Glycolate dehydrogenase (NADP) (EC 1.1.1.79), encoded by WP_011260850.1 or WP_011409070.1.

Subsystem: Glyoxylate Metabolism